D-alanine biosynthesis in Sphingopyxis panaciterrulae

Class: Amino-acid biosynthesis. Proteins placed by automatic annotation (unreviewed entries).

Sub-pathway: D-alanine from L-alanine
Step 1 of 1: alanine racemase (EC 5.1.1.1). Genes: FHR21_000934 (A0A7W9ER74)
  L-alanine = D-alanine [RHEA:20249]
